RNA processing > pre-mRNA splicing > U1/U2/U4/U5-associated Sm accessory ribonucleoprotein complex
Panicum hallii, MapMan bin assignment (PLAZA 5.0)

Identifier: 16.2.2
Parent bin: RNA processing > pre-mRNA splicing
Child terms with annotated genes: RNA processing > pre-mRNA splicing > U1/U2/U4/U5-associated Sm accessory ribonucleoprotein complex > component Sm-B (1); RNA processing > pre-mRNA splicing > U1/U2/U4/U5-associated Sm accessory ribonucleoprotein complex > component Sm-D1 (2); RNA processing > pre-mRNA splicing > U1/U2/U4/U5-associated Sm accessory ribonucleoprotein complex > component Sm-D2 (3); RNA processing > pre-mRNA splicing > U1/U2/U4/U5-associated Sm accessory ribonucleoprotein complex > component Sm-D3 (2); RNA processing > pre-mRNA splicing > U1/U2/U4/U5-associated Sm accessory ribonucleoprotein complex > component Sm-E (2); RNA processing > pre-mRNA splicing > U1/U2/U4/U5-associated Sm accessory ribonucleoprotein complex > component Sm-F (1); RNA processing > pre-mRNA splicing > U1/U2/U4/U5-associated Sm accessory ribonucleoprotein complex > component Sm-G (2)

RNA processing > pre-mRNA splicing > U1/U2/U4/U5-associated Sm accessory ribonucleoprotein complex > component Sm-B (1):
- Pahal.2G036500

RNA processing > pre-mRNA splicing > U1/U2/U4/U5-associated Sm accessory ribonucleoprotein complex > component Sm-D1 (2):
- Pahal.1G285800
- Pahal.7G185700

RNA processing > pre-mRNA splicing > U1/U2/U4/U5-associated Sm accessory ribonucleoprotein complex > component Sm-D2 (3):
- Pahal.3G091200
- Pahal.5G006900
- Pahal.7G222400

RNA processing > pre-mRNA splicing > U1/U2/U4/U5-associated Sm accessory ribonucleoprotein complex > component Sm-D3 (2):
- Pahal.9G536400
- Pahal.1G002300

RNA processing > pre-mRNA splicing > U1/U2/U4/U5-associated Sm accessory ribonucleoprotein complex > component Sm-E (2):
Pahal.1G022100, Pahal.6G032400

RNA processing > pre-mRNA splicing > U1/U2/U4/U5-associated Sm accessory ribonucleoprotein complex > component Sm-F (1):
Pahal.6G153200

RNA processing > pre-mRNA splicing > U1/U2/U4/U5-associated Sm accessory ribonucleoprotein complex > component Sm-G (2):
Pahal.2G443500 Pahal.9G433800
